Organism: Candidatus Jettenia caeni, genome GCA_030583625.1 (Planctomycetota); 9 of 9 orthologous groups of one pathway present.

- LpxA, Acyl-[acyl carrier protein]--UDP-N-acetylglucosamine O-acyltransferase (COG1043; EC 2.3.1.129): QY317_05360 (WKZ16734.1, 296 aa)
- LpxC, UDP-3-O-acyl-N-acetylglucosamine deacetylase (COG0774; EC 3.5.1.108): QY317_05355 (WKZ16733.1, 299 aa)
- LpxD, UDP-3-O-[3-hydroxymyristoyl] glucosamine N-acyltransferase (COG1044; EC 2.3.1.191): QY317_04145 (WKZ16499.1, 337 aa), QY317_15200 (WKZ15241.1, 346 aa)
- LpxB, Lipid A disaccharide synthetase (COG0763; EC 2.4.1.182): QY317_05410 (WKZ16744.1, 381 aa)
- LpxK, Tetraacyldisaccharide-1-P 4'-kinase (Lipid A 4'-kinase) (COG1663; EC 2.7.1.130): QY317_06555 (WKZ16967.1, 350 aa)
- KdsA, 3-deoxy-D-manno-octulosonic acid (KDO) 8-phosphate synthase (COG2877; EC 2.5.1.55): QY317_11825 (WKZ14586.1, 302 aa)
- KdsB, CMP-2-keto-3-deoxyoctulosonic acid synthetase (COG1212; EC 2.7.7.38): QY317_05200 (WKZ16704.1, 255 aa)
- KdtA, 3-deoxy-D-manno-octulosonic-acid transferase (COG1519; EC 2.4.99.12;EC 2.4.99.13): QY317_02315 (WKZ16141.1, 434 aa)
- LpxP, Palmitoleoyl-ACP: Kdo2-lipid-IV acyltransferase (COG1560; EC 2.3.1.242): QY317_12610 (WKZ14737.1, 287 aa)

Pathway or system: Lipid A biosynthesis.
